Pathway: Monobactam biosynthesis - Moraxella nonliquefaciens
KEGG pathway mnn00261
Organism: Moraxella nonliquefaciens (Prokaryotes > Bacteria > other Gammaproteobacteria > Moraxella)
Projected from a reference pathway through KEGG orthologs, so not all of it need apply to this organism.
Only part of this genome's gene assignments is listed here.
Class: Metabolism > Biosynthesis of other secondary metabolites

Monobactams are beta-lactam antibiotics containing a monocyclic beta-lactam nucleus, which is structurally different from penicillin and cephalosporin core structures with another fused ring. This diagram shows biosynthesis of nocardicin A, a naturally occurring monobactam, via the pentapeptide formed by condensation of L-4-hydroxyphenylglycine (L-pHPG), L-arginine and L-serine. Other naturally occurring monobactams are also shown but the biosynthetic pathway is not yet fully characterized. Sulfazecin and other 3-aminomonobactamic acid derivatives are derived from serine or threonine, and tabtoxinine-beta-lactam is a phytotoxin. Aztreonam, a synthetic monobactam originally isolated as SQ 26,180 from Chromobacterium violaceum, is the first clinically used monobactam.

Reactions
* L-Aspartate => 4-Phospho-L-aspartate. ATP + L-Aspartate <=> ADP + 4-Phospho-L-aspartate (R00480, EC 2.7.2.4). Catalysed by aspartate kinase: I6G26_08290.
* Pyruvate + L-Aspartate 4-semialdehyde => (2S,4S)-4-Hydroxy-2,3,4,5-tetrahydrodipicolinate. L-Aspartate 4-semialdehyde + Pyruvate <=> (2S,4S)-4-Hydroxy-2,3,4,5-tetrahydrodipicolinate + H2O (R10147, EC 4.3.3.7). Catalysed by 4-hydroxy-tetrahydrodipicolinate synthase: I6G26_01650.
* (2S,4S)-4-Hydroxy-2,3,4,5-tetrahydrodipicolinate => 2,3,4,5-Tetrahydrodipicolinate. 2,3,4,5-Tetrahydrodipicolinate + NAD+ + H2O <=> (2S,4S)-4-Hydroxy-2,3,4,5-tetrahydrodipicolinate + NADH + H+ (R04198, EC 1.17.1.8). Catalysed by 4-hydroxy-tetrahydrodipicolinate reductase: I6G26_01370.
* (2S,4S)-4-Hydroxy-2,3,4,5-tetrahydrodipicolinate => 2,3,4,5-Tetrahydrodipicolinate. 2,3,4,5-Tetrahydrodipicolinate + NADP+ + H2O <=> (2S,4S)-4-Hydroxy-2,3,4,5-tetrahydrodipicolinate + NADPH + H+ (R04199, EC 1.17.1.8). Catalysed by 4-hydroxy-tetrahydrodipicolinate reductase: I6G26_01370.

Other genes on the map
* asd (I6G26_06740): aspartate-semialdehyde dehydrogenase [K00133; EC 1.2.1.11]
